S-adenosyl-L-methionine biosynthesis in Celeribacter indicus

Class: Amino-acid biosynthesis. Proteins placed by automatic annotation (unreviewed entries).

Sub-pathway: S-adenosyl-L-methionine from L-methionine
Step 1 of 1: methionine adenosyltransferase (EC 2.5.1.6). Genes: metK (P73_1324, A0A0B5DSL4)
  L-methionine + ATP + H2O = S-adenosyl-L-methionine + phosphate + diphosphate [RHEA:21080]
